1,6-anhydro-N-acetylmuramate degradation in Facklamia miroungae

Class: Amino-sugar metabolism. Proteins placed by automatic annotation (unreviewed entries).

Member: anhydro-N-acetylmuramic acid kinase (EC 2.7.1.170). Genes: anmK (SAMN05421791_103204, A0A1G7RW73)
  1,6-anhydro-N-acetyl-beta-muramate + ATP + H2O = N-acetyl-D-muramate 6-phosphate + ADP + H(+) [RHEA:24952]
